Pathway: Phenylalanine, tyrosine and tryptophan biosynthesis - Thalassotalea nanhaiensis
KEGG pathway tnn00400
Organism: Thalassotalea nanhaiensis (Prokaryotes > Bacteria > other Gammaproteobacteria > Thalassotalea)
Derived from the reference map by orthology, which does not show that the pathway is active here.
Only part of this genome's gene assignments is listed here.
Class: Metabolism > Amino acid metabolism

[Shikimate pathway, phosphoenolpyruvate + erythrose-4P => chorismate (module M00022, complete in this genome)]
1) Phosphoenolpyruvate + D-Erythrose 4-phosphate => 2-Dehydro-3-deoxy-D-arabino-heptonate 7-phosphate. Phosphoenolpyruvate + D-Erythrose 4-phosphate + H2O <=> 2-Dehydro-3-deoxy-D-arabino-heptonate 7-phosphate + Orthophosphate (R01826, EC 2.5.1.54). Catalysed by 3-deoxy-7-phosphoheptulonate synthase: aroG (RI845_09010), RI845_09070.
2) 2-Dehydro-3-deoxy-D-arabino-heptonate 7-phosphate => 3-Dehydroquinate. 2-Dehydro-3-deoxy-D-arabino-heptonate 7-phosphate <=> 3-Dehydroquinate + Orthophosphate (R03083, EC 4.2.3.4). Catalysed by 3-dehydroquinate synthase: aroB (RI845_01450).
3) 3-Dehydroquinate <=> 3-Dehydroshikimate. 3-Dehydroquinate <=> 3-Dehydroshikimate + H2O (R03084, EC 4.2.1.10). Catalysed by 3-dehydroquinate dehydratase II: aroQ (RI845_02725).
4) 3-Dehydroshikimate <=> Shikimate. Shikimate + NADP+ <=> 3-Dehydroshikimate + NADPH + H+ (R02413, EC 1.1.1.25). Catalysed by shikimate dehydrogenase: aroE (RI845_00135).
5) Shikimate => Shikimate 3-phosphate. ATP + Shikimate <=> ADP + Shikimate 3-phosphate (R02412, EC 2.7.1.71). Catalysed by shikimate kinase: aroK (RI845_01445).
6) Shikimate 3-phosphate <=> 5-O-(1-Carboxyvinyl)-3-phosphoshikimate. Phosphoenolpyruvate + Shikimate 3-phosphate <=> Orthophosphate + 5-O-(1-Carboxyvinyl)-3-phosphoshikimate (R03460, EC 2.5.1.19). Catalysed by 3-phosphoshikimate 1-carboxyvinyltransferase: aroA (RI845_07675).
7) 5-O-(1-Carboxyvinyl)-3-phosphoshikimate => Chorismate. 5-O-(1-Carboxyvinyl)-3-phosphoshikimate <=> Chorismate + Orthophosphate (R01714, EC 4.2.3.5). Catalysed by chorismate synthase: aroC (RI845_05375).

[Tyrosine biosynthesis, chorismate => HPP => tyrosine (module M00025, partly present)]
1) Chorismate <=> Prephenate (R01715, EC 5.4.99.5). Catalysed by chorismate mutase / prephenate dehydrogenase: tyrA (RI845_04925).
2) Prephenate <=> 3-(4-Hydroxyphenyl)pyruvate. Prephenate + NAD+ <=> 3-(4-Hydroxyphenyl)pyruvate + CO2 + NADH + H+ (R01728, EC 1.3.1.12). Catalysed by chorismate mutase / prephenate dehydrogenase: tyrA.
3) 3-(4-Hydroxyphenyl)pyruvate <=> L-Tyrosine. L-Tyrosine + 2-Oxoglutarate <=> 3-(4-Hydroxyphenyl)pyruvate + L-Glutamate (R00734, EC 2.6.1.9). Catalysed by histidinol-phosphate aminotransferase: hisC (RI845_07095).

[Further reactions]
* Indoleglycerol phosphate <=> L-Tryptophan. L-Serine + Indoleglycerol phosphate <=> L-Tryptophan + D-Glyceraldehyde 3-phosphate + H2O (R02722, EC 4.2.1.20). Catalysed by tryptophan synthase alpha chain: trpA (RI845_06130).
* Phenylpyruvate <=> L-Phenylalanine. L-Phenylalanine + 2-Oxoglutarate <=> Phenylpyruvate + L-Glutamate (R00694, EC 2.6.1.9). Catalysed by histidinol-phosphate aminotransferase: hisC.
* Indoleglycerol phosphate <=> Indole. Indoleglycerol phosphate <=> Indole + D-Glyceraldehyde 3-phosphate (R02340, EC 4.2.1.20). Catalysed by tryptophan synthase alpha chain: trpA.
* Indole => L-Tryptophan. L-Serine + Indole <=> L-Tryptophan + H2O (R00674, EC 4.2.1.20). Catalysed by tryptophan synthase alpha chain: trpA.
* L-Phenylalanine => L-Tyrosine. Tetrahydrobiopterin + L-Phenylalanine + Oxygen <=> Dihydrobiopterin + L-Tyrosine + H2O (R01795, EC 1.14.16.1). Catalysed by phenylalanine-4-hydroxylase: phhA (RI845_05850).

[Modules complete in this genome]
* Shikimate pathway, phosphoenolpyruvate + erythrose-4P => chorismate (M00022)
* Tryptophan biosynthesis, chorismate => tryptophan (M00023)
